Heme O biosynthesis in Intrasporangium chromatireducens Q5-1

Class: Porphyrin-containing compound metabolism. Proteins placed by automatic annotation (unreviewed entries).

Sub-pathway: heme O from protoheme
Step 1 of 1: heme o synthase (EC 2.5.1.141). Genes: ctaB (N864_22005, W9GJC5), ctaB (N864_01030, W9GUY1)
  heme b + (2E,6E)-farnesyl diphosphate + H2O = Fe(II)-heme o + diphosphate [RHEA:28070]
